Heme O biosynthesis in Paenisporosarcina cavernae

Class: Porphyrin-containing compound metabolism. Proteins placed by automatic annotation (unreviewed entries).

Sub-pathway: heme O from protoheme
Step 1 of 1: heme o synthase (EC 2.5.1.141). Genes: ctaB (D3873_04235, A0A385YRK5)
  heme b + (2E,6E)-farnesyl diphosphate + H2O = Fe(II)-heme o + diphosphate [RHEA:28070]
